Organism: Fragaria vesca
Source: MapMan bin assignment (PLAZA 5.0)

Genes assigned to this bin (1):
- FvH4_6g15550

MapMan bin: RNA biosynthesis > transcriptional regulation > transcription factor (S1Fa)
Identifier: 15.5.31
Parent bin: RNA biosynthesis > transcriptional regulation
